Clusters of the STRING functional association network
Organism: Oryza sativa Japonica Group
Each line gives the genes, then the name.

A0A0P0W8H6, A0A0P0WJY7, Q0J0N0_ORYSJ, Q2R1K2_ORYSJ, P0410C01.17 -> tRNA-intron endonuclease complex, and Rpp14/Pop5 family
A0A0P0Y6I7, Q0JEF2_ORYSJ, FH18, RAC7, LOL5 -> Mixed, incl. Rho (Ras homology) subfamily of Ras-like small GTPases, and LSD1-like
A0A0N7KDT4, A0A0N7KQ88, A0A0P0VE97, A0A0P0VRD2, A0A0P0VU39, A0A0P0VV15, A0A0P0WWU5, A0A0P0X1Q4, A0A0P0XGM9, A0A0P0XYA6, A0A0P0XYF6, A0A0P0Y6E2, A0A0P0Y6K7, A0A0P0YB54, C7J7Z6_ORYSJ, Q0DQQ3_ORYSJ, Q0J3W9_ORYSJ, Q10HY8_ORYSJ, Q2RB46_ORYSJ, Q651N3_ORYSJ, Q69NG7_ORYSJ, Q6EP85_ORYSJ, Q6H820_ORYSJ, Q6I630_ORYSJ, Q6K5E6_ORYSJ, Q6Z493_ORYSJ, Q6ZB84_ORYSJ, Q6ZBX6_ORYSJ, Q6ZJI2_ORYSJ, Q7XU48_ORYSJ, Q851N6_ORYSJ, Q8L576_ORYSJ, Q8S6Q1_ORYSJ -> Multi antimicrobial extrusion protein
A0A0N7KDT4, A0A0N7KQ88, A0A0P0VRD2, A0A0P0VU39, A0A0P0WWU5, A0A0P0XGM9, A0A0P0XYF6, A0A0P0Y6E2, C7J7Z6_ORYSJ, Q0DQQ3_ORYSJ, Q0J3W9_ORYSJ, Q10HY8_ORYSJ, Q2RB46_ORYSJ, Q651N3_ORYSJ, Q6EP85_ORYSJ, Q6I630_ORYSJ, Q6K5E6_ORYSJ, Q6ZBX6_ORYSJ, Q6ZJI2_ORYSJ, Q7XU48_ORYSJ, Q8L576_ORYSJ -> MatE
A0A0N7KQ88, A0A0P0VU39, A0A0P0WWU5, A0A0P0XGM9, A0A0P0XYF6, A0A0P0Y6E2, C7J7Z6_ORYSJ, Q0DQQ3_ORYSJ, Q0J3W9_ORYSJ, Q10HY8_ORYSJ, Q651N3_ORYSJ, Q6EP85_ORYSJ, Q6I630_ORYSJ, Q7XU48_ORYSJ -> MatE, and Polysaccharide biosynthesis C-terminal domain
A0A0N7KQ88, A0A0P0VU39, A0A0P0WWU5, C7J7Z6_ORYSJ, Q6I630_ORYSJ -> Polysaccharide biosynthesis C-terminal domain, and MatE
A0A0P0XGM9, Q0J3W9_ORYSJ, Q651N3_ORYSJ, Q6EP85_ORYSJ, Q7XU48_ORYSJ -> Domain of unknown function DUF676, lipase-like, and Multidrug and toxic compound extrusion family, eukaryotic
A0A0N7KDT4, A0A0P0VRD2, Q6ZBX6_ORYSJ, Q6ZJI2_ORYSJ, Q8L576_ORYSJ -> Multidrug and toxic compound extrusion family, eukaryotic
A0A0P0VE97, A0A0P0VV15, A0A0P0X1Q4, A0A0P0Y6K7, A0A0P0YB54, Q69NG7_ORYSJ, Q6H820_ORYSJ, Q6Z493_ORYSJ, Q851N6_ORYSJ, Q8S6Q1_ORYSJ -> Multi antimicrobial extrusion protein DinF-like, and Multidrug and toxic compound extrusion family, eukaryotic
A0A0P0VE97, A0A0P0VV15, A0A0P0X1Q4, A0A0P0Y6K7, Q851N6_ORYSJ -> Multi antimicrobial extrusion protein DinF-like, and Multidrug and toxic compound extrusion family, eukaryotic
A0A0P0V643, A0A0P0W2V6, A0A0P0XQ11, Q0IXE1_ORYSJ, Q5N7Q4_ORYSJ, Q5Z6B8_ORYSJ, Q5ZBL3_ORYSJ, Q60DW0_ORYSJ, Q6AVD3_ORYSJ, Q7XG51_ORYSJ, Q7XSC5_ORYSJ, Q8H080_ORYSJ, Q8H663_ORYSJ -> Mixed, incl. HR-like lesion-inducer, and Protein kish
A0A0P0V643, A0A0P0W2V6, Q0IXE1_ORYSJ, Q5N7Q4_ORYSJ, Q5ZBL3_ORYSJ, Q7XG51_ORYSJ, Q8H080_ORYSJ, Q8H663_ORYSJ -> Mixed, incl. HR-like lesion-inducer, and Histidine phosphatase superfamily (branch 1)
A0A0P0XQ11, Q5Z6B8_ORYSJ, Q60DW0_ORYSJ, Q6AVD3_ORYSJ, Q7XSC5_ORYSJ -> Mixed, incl. Protein kish, and HR-like lesion-inducing
A0A0N7KDB1, A0A0N7KDZ0, A0A0N7KRU4, A0A0P0W3X4, A0A0P0W487, A0A0P0X2W4, A0A0P0XLN5, A0A0P0XUI0, A0A0P0XUK0, Q0DNE0_ORYSJ, Q2QN61_ORYSJ, Q5QLF2_ORYSJ, Q5QNA0_ORYSJ, Q69XL1_ORYSJ, Q6I609_ORYSJ, Q6YUA1_ORYSJ, Q6Z0H6_ORYSJ, Q6Z6D8_ORYSJ -> Mixed, incl. ENT domain, and Protein of unknown function DUF863, plant
A0A0N7KDZ0, A0A0N7KRU4, A0A0P0X2W4, A0A0P0XLN5, A0A0P0XUI0, A0A0P0XUK0, Q69XL1_ORYSJ, Q6YUA1_ORYSJ, Q6Z0H6_ORYSJ, Q6Z6D8_ORYSJ -> ENT domain, and Heat shock chaperonin-binding motif.
A0A0N7KDZ0, A0A0P0X2W4, A0A0P0XLN5, Q6YUA1_ORYSJ, Q6Z0H6_ORYSJ -> Protein EMSY-LIKE, plant, and Heat shock chaperonin-binding motif.
A0A0P0W3X4, Q0DNE0_ORYSJ, Q2QN61_ORYSJ, Q5QLF2_ORYSJ, Q5QNA0_ORYSJ, Q6I609_ORYSJ -> Protein of unknown function DUF863, plant, and Purine permease, plant
A0A0N7KDX4, A0A0N7KGY2, A0A0P0UYI7, A0A0P0WNA2, A0A0P0WWZ4, A0A0P0X084, B7EHD7_ORYSJ, C7J8M7_ORYSJ, Q0INN2_ORYSJ, Q0JB77_ORYSJ, Q2R4A8_ORYSJ, Q5SMT2_ORYSJ, Q5Z401_ORYSJ, Q5Z5W7_ORYSJ, Q69SV6_ORYSJ, Q69TZ4_ORYSJ, Q6ETI4_ORYSJ, Q6K7P6_ORYSJ, Q6K7P8_ORYSJ, Q7XDQ5_ORYSJ, Q7XIK6_ORYSJ, Q7XIQ1_ORYSJ -> Mixed, incl. GDP-fucose protein O-fucosyltransferase, and beta-N-acetylglucosaminylglycopeptide beta-1,4-galactosyltransferase activity
A0A0N7KDX4, A0A0N7KGY2, A0A0P0WWZ4, B7EHD7_ORYSJ, Q0INN2_ORYSJ, Q0JB77_ORYSJ, Q2R4A8_ORYSJ, Q5SMT2_ORYSJ, Q5Z401_ORYSJ, Q5Z5W7_ORYSJ, Q6K7P6_ORYSJ, Q6K7P8_ORYSJ, Q7XDQ5_ORYSJ, Q7XIK6_ORYSJ -> Mixed, incl. GDP-fucose protein O-fucosyltransferase, and Protein of unknown function DUF707
B7EHD7_ORYSJ, Q0JB77_ORYSJ, Q5Z401_ORYSJ, Q5Z5W7_ORYSJ, Q7XIK6_ORYSJ -> Protein of unknown function DUF707, and Protein of unknown function (DUF616)
A0A0N7KDX4, A0A0N7KGY2, Q6K7P6_ORYSJ, Q6K7P8_ORYSJ, Q7XDQ5_ORYSJ -> GDP-fucose protein O-fucosyltransferase, and Ligase activity
A0A0P0WNA2, A0A0P0X084, Q69TZ4_ORYSJ, Q6ETI4_ORYSJ, Q7XIQ1_ORYSJ -> Cytochrome c oxidase subunit VII, and beta-N-acetylglucosaminylglycopeptide beta-1,4-galactosyltransferase activity
A0A0N7KKC8, A0A0P0V7G6, A0A0P0VI76, A0A0P0VJQ3, A0A0P0VMM0, A0A0P0WHF9, A0A0P0WJ01, A0A0P0WJ22, A0A0P0WJ27, A0A0P0WJ63, A0A0P0WJB4, A0A0P0WJG9, A0A0P0WTD2, A0A0P0XDG8, A0A0P0XPL0, A0A0P0Y5E7, B7EUY2_ORYSJ, B9G1F6_ORYSJ, Q0DL24_ORYSJ, G1L3, G1L1, Q2QV30_ORYSJ, Q2R3L0_ORYSJ, ZHD4, G1L9, Q5Z7I0_ORYSJ, Q69S65_ORYSJ, G1L8, ZHD9, MIF3, Q6K4R6_ORYSJ, Q6L4Q0_ORYSJ, ZHD1, ZHD10, ZHD2, ZHD8, Q7XC32_ORYSJ, G1L5, G1L4, Q8RYK7_ORYSJ, G1L7 -> Mixed, incl. ALOG family, and ZF-HD protein dimerisation region
A0A0N7KKC8, A0A0P0V7G6, A0A0P0VMM0, A0A0P0WHF9, A0A0P0WTD2, A0A0P0XDG8, B9G1F6_ORYSJ, Q0DL24_ORYSJ, G1L3, G1L1, Q2R3L0_ORYSJ, ZHD4, G1L9, Q5Z7I0_ORYSJ, G1L8, ZHD9, MIF3, Q6K4R6_ORYSJ, ZHD10, ZHD2, ZHD8, Q7XC32_ORYSJ, G1L5, G1L4, Q8RYK7_ORYSJ, G1L7 -> Mixed, incl. ALOG family, and ZF-HD protein dimerisation region
B9G1F6_ORYSJ, ZHD4, G1L9, G1L8, ZHD9, MIF3, ZHD10, ZHD2, ZHD8, G1L5, G1L4, Q8RYK7_ORYSJ, G1L7 -> ZF-HD protein dimerisation region, and ALOG family
B9G1F6_ORYSJ, ZHD4, ZHD9, ZHD10, ZHD8 -> Homeodomain, ZF-HD class
G1L9, G1L8, MIF3, Q8RYK7_ORYSJ, G1L7 -> ALOG family, and Betalain biosynthesis
A0A0P0V7G6, A0A0P0VMM0, A0A0P0WHF9, A0A0P0WTD2, Q0DL24_ORYSJ, Q2R3L0_ORYSJ, Q6K4R6_ORYSJ -> Mixed, incl. BRO1 domain-containing protein BROX, and PD-(D/E)XK endonuclease-like domain superfamily
A0A0P0VJQ3, A0A0P0WJ01, A0A0P0WJ22, A0A0P0WJ27, A0A0P0WJ63, A0A0P0WJB4, A0A0P0WJG9, A0A0P0XPL0, A0A0P0Y5E7, B7EUY2_ORYSJ, Q69S65_ORYSJ, Q6L4Q0_ORYSJ, ZHD1 -> Mostly uncharacterized, incl. Cuticle development, and Homeodomain, ZF-HD class
A0A0P0WJ01, A0A0P0WJ22, A0A0P0WJ27, A0A0P0WJ63, A0A0P0WJB4, A0A0P0WJG9, Q6L4Q0_ORYSJ -> Mixed, incl. Protein of unknown function DUF1677, plant, and Abscisic acid binding
A0A0N7KSR2, A0A0P0VMP4, A0A0P0WKF0, A0A0P0X498, A0A0P0YCI6, C7J0U8_ORYSJ, Q0E4F6_ORYSJ, Q0JDP3_ORYSJ, Q0JGM3_ORYSJ, Q10KW4_ORYSJ, Q53ND7_ORYSJ, Q5JJV8_ORYSJ, Q5VMB4_ORYSJ, Q5VPF2_ORYSJ, Q69VD4_ORYSJ, Q6ERE8_ORYSJ, Q75J45_ORYSJ, Q7X8P2_ORYSJ, OJ1092_A07.129, Q8GVF6_ORYSJ, Q8S268_ORYSJ -> Mixed, incl. Pyroglutamyl peptidase, and Nicotinate transport
A0A0P0VMP4, A0A0P0WKF0, C7J0U8_ORYSJ, Q0E4F6_ORYSJ, Q0JDP3_ORYSJ, Q5JJV8_ORYSJ, Q5VPF2_ORYSJ, Q75J45_ORYSJ, Q7X8P2_ORYSJ, OJ1092_A07.129, Q8S268_ORYSJ -> Mixed, incl. Nicotinate transport, and IPT domain
A0A0P0VMP4, A0A0P0WKF0, Q0E4F6_ORYSJ, Q0JDP3_ORYSJ, Q7X8P2_ORYSJ, OJ1092_A07.129 -> Mixed, incl. IPT domain, and RING finger protein Unkempt-like
C7J0U8_ORYSJ, Q5JJV8_ORYSJ, Q5VPF2_ORYSJ, Q75J45_ORYSJ, Q8S268_ORYSJ -> Nicotinate transport, and Uncharacterised conserved protein UCP009193
A0A0N7KSR2, A0A0P0YCI6, Q10KW4_ORYSJ, Q5VMB4_ORYSJ, Q69VD4_ORYSJ, Q6ERE8_ORYSJ, Q8GVF6_ORYSJ -> Mixed, incl. Pyroglutamyl peptidase, and Coumarin biosynthetic process
A0A0N7KIM8, A0A0N7KK90, A0A0P0V9J2, A0A0P0VGY5, A0A0P0VM13, A0A0P0VQY8, A0A0P0W4C4, A0A0P0W4W5, A0A0P0W7E9, A0A0P0W8V5, A0A0P0WV91, A0A0P0X3H5, A0A0P0XFS3, A0A0P0XK72, A0A0P0XTN4, A0A0P0Y2A2, A3BR74_ORYSJ, Q0D6E5_ORYSJ, Q0DKB2_ORYSJ, Q0ISY7_ORYSJ, Q0J0U6_ORYSJ, Q0JE53_ORYSJ, Q10L51_ORYSJ, Q2R4X7_ORYSJ, Q2RAM8_ORYSJ, Q53KJ5_ORYSJ, Q53KZ0_ORYSJ, Q5VMS0_ORYSJ, Q5Z9X3_ORYSJ, Q65XC9_ORYSJ, Q65XD0_ORYSJ, Q67TS1_ORYSJ, Q67TS4_ORYSJ, P0498F03.1, Q69JH2_ORYSJ, Q69JH3_ORYSJ, Q69X83_ORYSJ, Q6AUW6_ORYSJ, Q6AUW7_ORYSJ, Q6ER37_ORYSJ, Q6ESV8_ORYSJ, Q6K2Q2_ORYSJ, Q6K2W8_ORYSJ, Q6YZQ6_ORYSJ, Q75HA1_ORYSJ, Q75I86_ORYSJ, Q7F8X6_ORYSJ, Q7XHR3_ORYSJ, Q7XHS6_ORYSJ, Q7XI34_ORYSJ, Q7XSZ0_ORYSJ, UGT79, Q7XTH0_ORYSJ, Q7XWV5_ORYSJ, Q8H3V2_ORYSJ, Q8LM13_ORYSJ, Q8LR92_ORYSJ, Q8S7R8_ORYSJ, Q9FTW1_ORYSJ -> UDP-glucoronosyl and UDP-glucosyl transferase
A0A0N7KIM8, A0A0N7KK90, A0A0P0V9J2, A0A0P0VGY5, A0A0P0VM13, A0A0P0VQY8, A0A0P0W4C4, A0A0P0W4W5, A0A0P0W7E9, A0A0P0W8V5, A0A0P0WV91, A0A0P0X3H5, A0A0P0XFS3, A0A0P0XK72, A0A0P0XTN4, A0A0P0Y2A2, A3BR74_ORYSJ, Q0D6E5_ORYSJ, Q0ISY7_ORYSJ, Q0J0U6_ORYSJ, Q10L51_ORYSJ, Q2R4X7_ORYSJ, Q2RAM8_ORYSJ, Q53KJ5_ORYSJ, Q53KZ0_ORYSJ, Q5VMS0_ORYSJ, Q65XC9_ORYSJ, Q65XD0_ORYSJ, Q67TS1_ORYSJ, P0498F03.1, Q69JH2_ORYSJ, Q69JH3_ORYSJ, Q69X83_ORYSJ, Q6AUW6_ORYSJ, Q6AUW7_ORYSJ, Q6ER37_ORYSJ, Q6K2Q2_ORYSJ, Q6K2W8_ORYSJ, Q6YZQ6_ORYSJ, Q75HA1_ORYSJ, Q75I86_ORYSJ, Q7F8X6_ORYSJ, Q7XHS6_ORYSJ, Q7XI34_ORYSJ, Q7XSZ0_ORYSJ, UGT79, Q7XTH0_ORYSJ, Q7XWV5_ORYSJ, Q8H3V2_ORYSJ, Q8LM13_ORYSJ, Q8LR92_ORYSJ, Q8S7R8_ORYSJ, Q9FTW1_ORYSJ -> UDP-glucoronosyl and UDP-glucosyl transferase
A0A0N7KIM8, A0A0P0V9J2, A0A0P0VGY5, A0A0P0VM13, A0A0P0VQY8, A0A0P0W4W5, A0A0P0W7E9, A0A0P0W8V5, A0A0P0WV91, A0A0P0XK72, A0A0P0XTN4, Q0D6E5_ORYSJ, Q0ISY7_ORYSJ, Q0J0U6_ORYSJ, Q53KZ0_ORYSJ, Q5VMS0_ORYSJ, Q65XC9_ORYSJ, Q65XD0_ORYSJ, P0498F03.1, Q69JH3_ORYSJ, Q69X83_ORYSJ, Q6AUW7_ORYSJ, Q6K2Q2_ORYSJ, Q6K2W8_ORYSJ, Q6YZQ6_ORYSJ, Q75I86_ORYSJ, Q7F8X6_ORYSJ, Q7XHS6_ORYSJ, Q7XSZ0_ORYSJ, UGT79, Q7XTH0_ORYSJ, Q8LR92_ORYSJ, Q8S7R8_ORYSJ, Q9FTW1_ORYSJ -> UDP-glycosyltransferase family, conserved site
A0A0N7KIM8, A0A0P0V9J2, A0A0P0VGY5, A0A0P0VM13, A0A0P0VQY8, A0A0P0W4W5, A0A0P0W8V5, A0A0P0WV91, A0A0P0XK72, A0A0P0XTN4, Q0D6E5_ORYSJ, Q0ISY7_ORYSJ, Q0J0U6_ORYSJ, Q53KZ0_ORYSJ, Q65XC9_ORYSJ, P0498F03.1, Q69JH3_ORYSJ, Q69X83_ORYSJ, Q6K2Q2_ORYSJ, Q6K2W8_ORYSJ, Q6YZQ6_ORYSJ, Q75I86_ORYSJ, Q7F8X6_ORYSJ, Q7XHS6_ORYSJ, Q7XSZ0_ORYSJ, UGT79, Q8LR92_ORYSJ, Q8S7R8_ORYSJ, Q9FTW1_ORYSJ -> UDP-glycosyltransferase family, conserved site, and Benzoxazinoid biosynthesis
A0A0N7KIM8, A0A0P0V9J2, A0A0P0VGY5, A0A0P0VM13, A0A0P0VQY8, A0A0P0W4W5, A0A0P0W8V5, A0A0P0XK72, Q0D6E5_ORYSJ, Q0J0U6_ORYSJ, P0498F03.1, Q6K2Q2_ORYSJ, Q6K2W8_ORYSJ, Q6YZQ6_ORYSJ, Q7XHS6_ORYSJ, Q7XSZ0_ORYSJ, UGT79, Q8S7R8_ORYSJ -> UDP-glycosyltransferase family, conserved site
